MapMan bin: Cellular respiration > oxidative phosphorylation > cytochrome c oxidase complex > core components
Species: Setaria italica
Database: MapMan bin assignment (PLAZA 5.0)
Identifier: 2.4.5.1
Parent bin: Cellular respiration > oxidative phosphorylation > cytochrome c oxidase complex
Child terms with annotated genes: Cellular respiration > oxidative phosphorylation > cytochrome c oxidase complex > core components > component COX1 (2); Cellular respiration > oxidative phosphorylation > cytochrome c oxidase complex > core components > component COX2 (1); Cellular respiration > oxidative phosphorylation > cytochrome c oxidase complex > core components > component COX3 (1); Cellular respiration > oxidative phosphorylation > cytochrome c oxidase complex > core components > component COX5b (4); Cellular respiration > oxidative phosphorylation > cytochrome c oxidase complex > core components > component COX5c (2); Cellular respiration > oxidative phosphorylation > cytochrome c oxidase complex > core components > component COX6a (1); Cellular respiration > oxidative phosphorylation > cytochrome c oxidase complex > core components > component COX6b (5)

Cellular respiration > oxidative phosphorylation > cytochrome c oxidase complex > core components > component COX1 (2):
- Seita.4G217200
- Seita.J010900

Cellular respiration > oxidative phosphorylation > cytochrome c oxidase complex > core components > component COX2 (1):
- Seita.J007600

Cellular respiration > oxidative phosphorylation > cytochrome c oxidase complex > core components > component COX3 (1):
Seita.J007000

Cellular respiration > oxidative phosphorylation > cytochrome c oxidase complex > core components > component COX5b (4):
Seita.3G139900, Seita.3G125700, Seita.4G030900, Seita.5G224000

Cellular respiration > oxidative phosphorylation > cytochrome c oxidase complex > core components > component COX5c (2):
Seita.3G335300, Seita.5G120900

Cellular respiration > oxidative phosphorylation > cytochrome c oxidase complex > core components > component COX6a (1):
Seita.9G074400

Cellular respiration > oxidative phosphorylation > cytochrome c oxidase complex > core components > component COX6b (5):
Seita.1G229300, Seita.2G394200, Seita.7G154000, Seita.9G121800, Seita.9G378900
